Organism: Puniceibacterium antarcticum. Proteins placed by automatic annotation (unreviewed entries).

Sub-pathway: L-serine from 3-phospho-D-glycerate
Step 1 of 3: phosphoglycerate dehydrogenase (EC 1.1.1.95). Genes: P775_20430 (A0A2G8R9V9)
  (2R)-3-phosphoglycerate + NAD(+) = 3-phosphooxypyruvate + NADH + H(+) [RHEA:12641]
Step 2 of 3: phosphoserine transaminase (EC 2.6.1.52). Genes: P775_20425 (A0A2G8RB02)
  O-phospho-L-serine + 2-oxoglutarate = 3-phosphooxypyruvate + L-glutamate [RHEA:14329]
Step 3 of 3: phosphoserine phosphatase (EC 3.1.3.3). Genes: P775_20420 (A0A2G8R9V3)
  O-phospho-D-serine + H2O = D-serine + phosphate [RHEA:24873]
  O-phospho-L-serine + H2O = L-serine + phosphate [RHEA:21208]

Pathway: L-serine biosynthesis (amino-acid biosynthesis) in Puniceibacterium antarcticum.
